Root angle formation: elongation and curvature response

Organism: Triticum timopheevii subsp. timopheevii
Source: Plant Reactome R-TTI-9916190; GO: gravitropism (GO:0009630)

Inferred computationally, by protein orthology, from the curated rice pathway; names of forms and residue numbers follow that pathway's proteins.

Part of: Root gravitropism
Child pathways:
- Reactive oxygen species (ROS) homeostasis

Steps (the source gives no order; links and order are inferred where one step's product is used by another):

Step 1: transport of OsEGT2 from cytosol to nucleus
Reaction: Homologues of OsEGT2 [cytosol] -> Homologues of OsEGT2 [nucleoplasm]
Where:
  Homologues of OsEGT2 = any of Tritim_EIv0.3_0937290, Tritim_EIv0.3_1059620
Next: step 4, step 5, step 6, step 2

Step 2: Oligomerization of OsEGT2
Reaction: 8 Homologues of OsEGT2 -> EGT2TF complex
Compartment: nucleoplasm
Where:
  EGT2TF complex = complex of 8 Homologues of OsEGT2
Next: step 3

Step 3: Expression of OsDOS
Outputs: Homologues of OsDOS
Compartment: nucleoplasm
Inhibited by: EGT2TF complex
Where:
  Homologues of OsDOS = any of OsDOS (Tritim_EIv0.3_0579100), OsDOS (Tritim_EIv0.3_0475980)

Step 4: Interaction between OsEGT2 and OsHMT
Reaction: Homologues of OsEGT2 + Homologues of OsHMT -> OsEGT2-OsHMT
Compartment: nucleoplasm
Where:
  Homologues of OsHMT = any of Tritim_EIv0.3_0559200, Tritim_EIv0.3_0464450
  OsEGT2-OsHMT = complex of Homologues of OsEGT2

Step 5: Interaction between OsEGT2 and OsGXM
Reaction: Homologues of OsEGT2 + Homologues of OsGXM -> OsEGT2-OsGXM
Compartment: nucleoplasm
Where:
  Homologues of OsGXM = any of Tritim_EIv0.3_0983070, Tritim_EIv0.3_1495120, Tritim_EIv0.3_1641940, Tritim_EIv0.3_1106730
  OsEGT2-OsGXM = complex of Homologues of OsEGT2, Homologues of OsGXM

Step 6: Interaction between OsEGT2 and OsOMT in nucleoplasm
Reaction: Homologues of OsEGT2 + Homologues of OsOMT -> OsEGT2-OsOMT
Compartment: nucleoplasm
Where:
  Homologues of OsOMT = any of OsOMT (Tritim_EIv0.3_0176450), OsOMT (Tritim_EIv0.3_0763750), OsOMT (Tritim_EIv0.3_0763790), OsOMT (Tritim_EIv0.3_1495990), OsOMT (Tritim_EIv0.3_0681380), OsOMT (Tritim_EIv0.3_0091780), OsOMT (Tritim_EIv0.3_0574640), OsOMT (Tritim_EIv0.3_0812670), OsOMT (Tritim_EIv0.3_0681370), OsOMT (Tritim_EIv0.3_0682250), OsOMT (Tritim_EIv0.3_0329540), OsOMT (Tritim_EIv0.3_1257040), OsOMT (Tritim_EIv0.3_0560990), OsOMT (Tritim_EIv0.3_0089640), OsOMT (Tritim_EIv0.3_0788260), OsOMT (Tritim_EIv0.3_1445840), OsOMT (Tritim_EIv0.3_1585120), OsOMT (Tritim_EIv0.3_1154460)
  OsEGT2-OsOMT = complex of Homologues of OsOMT, Homologues of OsEGT2

Step 7: Expression of OsC3H36
Outputs: Homologues of OsC3H36
Compartment: nucleoplasm
Where:
  Homologues of OsC3H36 = any of OsC3H36 (Tritim_EIv0.3_0071220), OsC3H36 (Tritim_EIv0.3_0155720)

Step 8: Expression of OsDrAp2
Outputs: Homologues of OsDrAp2
Compartment: nucleoplasm
Where:
  Homologues of OsDrAp2 = any of Tritim_EIv0.3_0070280, Tritim_EIv0.3_0154670

Step 9: Interaction between OsEGT2 and OsOMT
Reaction: Homologues of OsEGT2 + Homologues of OsOMT -> OsEGT2-OsOMT
Compartment: cytosol

Step 10: phosphorylation of OsEGT2
Reaction: Homologues of OsEGT2 + ATP -> ADP + Homologues of OsEGT2-Phosphorylated + H+
Compartment: cytosol
Catalyst: Homologues of CPK3 [plasma membrane], obsolete calcium-dependent protein kinase activity
Where:
  Homologues of OsEGT2-Phosphorylated = any of phospho-Tritim_EIv0.3_0937290, phospho-Tritim_EIv0.3_1059620
  phospho-Tritim_EIv0.3_0937290: with O-phospho-L-serine
  phospho-Tritim_EIv0.3_1059620: with O-phospho-L-serine
  Homologues of CPK3 = any of CPK3 (Tritim_EIv0.3_0533800), CPK3 (Tritim_EIv0.3_0635220)

Step 11: cell wall loosening by expansins
Reaction: Cell Wall Martix [plant-type cell wall] -> XXXG xyloglucan [Golgi lumen] + (1,4-beta-D-glucan) [plant-type cell wall]
Catalyst: Expansins [extracellular region], structural constituent of cell wall
Where:
  XXXG xyloglucan = XXXG xylogulcan
  Expansins = any of Homologues of OsEXPA19, Homologues of OsEXPA20
  Homologues of OsEXPA19 = any of OsEXPA19 (Tritim_EIv0.3_0886710), OsEXPA19 (Tritim_EIv0.3_1154190), OsEXPA19 (Tritim_EIv0.3_0750090), OsEXPA19 (Tritim_EIv0.3_0750120), OsEXPA19 (Tritim_EIv0.3_0763620), OsEXPA19 (Tritim_EIv0.3_0886720), OsEXPA19 (Tritim_EIv0.3_0091510), OsEXPA19 (Tritim_EIv0.3_0091200), OsEXPA19 (Tritim_EIv0.3_0886380), OsEXPA19 (Tritim_EIv0.3_0749860), OsEXPA19 (Tritim_EIv0.3_1154180), OsEXPA19 (Tritim_EIv0.3_0763630), OsEXPA19 (Tritim_EIv0.3_0750100)
  Homologues of OsEXPA20 = any of OsEXPA20 (Tritim_EIv0.3_0886710), OsEXPA20 (Tritim_EIv0.3_1154190), OsEXPA20 (Tritim_EIv0.3_0750090), OsEXPA20 (Tritim_EIv0.3_1154180), OsEXPA20 (Tritim_EIv0.3_0750120), OsEXPA20 (Tritim_EIv0.3_0886720), OsEXPA20 (Tritim_EIv0.3_0763620), OsEXPA20 (Tritim_EIv0.3_0091510), OsEXPA20 (Tritim_EIv0.3_0091200), OsEXPA20 (Tritim_EIv0.3_0749860), OsEXPA20 (Tritim_EIv0.3_0886380), OsEXPA20 (Tritim_EIv0.3_0763630), OsEXPA20 (Tritim_EIv0.3_0750100)

Step 12: Expression of OsEGT1
Outputs: Homologues of OsEGT1
Compartment: nucleoplasm
Where:
  Homologues of OsEGT1 = any of OsEGT1 (Tritim_EIv0.3_1223700), OsEGT1 (Tritim_EIv0.3_1331980)

Genes (sub-pathways included) (76): Tritim_EIv0.3_0070280, Tritim_EIv0.3_0071220, Tritim_EIv0.3_0077960, Tritim_EIv0.3_0089640, Tritim_EIv0.3_0091200, Tritim_EIv0.3_0091510, Tritim_EIv0.3_0091780, Tritim_EIv0.3_0154670, Tritim_EIv0.3_0155720, Tritim_EIv0.3_0162420, Tritim_EIv0.3_0176450, Tritim_EIv0.3_0212550, Tritim_EIv0.3_0286510, Tritim_EIv0.3_0302660, Tritim_EIv0.3_0329540, Tritim_EIv0.3_0348310, Tritim_EIv0.3_0419170, Tritim_EIv0.3_0438840, Tritim_EIv0.3_0464450, Tritim_EIv0.3_0475980, Tritim_EIv0.3_0520220, Tritim_EIv0.3_0533800, Tritim_EIv0.3_0559200, Tritim_EIv0.3_0560990, Tritim_EIv0.3_0574640, Tritim_EIv0.3_0579100, Tritim_EIv0.3_0622690, Tritim_EIv0.3_0635220, Tritim_EIv0.3_0681370, Tritim_EIv0.3_0681380, Tritim_EIv0.3_0682250, Tritim_EIv0.3_0736190, Tritim_EIv0.3_0749860, Tritim_EIv0.3_0750090, Tritim_EIv0.3_0750100, Tritim_EIv0.3_0750120, Tritim_EIv0.3_0763620, Tritim_EIv0.3_0763630, Tritim_EIv0.3_0763750, Tritim_EIv0.3_0763790, Tritim_EIv0.3_0788260, Tritim_EIv0.3_0812670, Tritim_EIv0.3_0871240, Tritim_EIv0.3_0886380, Tritim_EIv0.3_0886710, Tritim_EIv0.3_0886720, Tritim_EIv0.3_0935460, Tritim_EIv0.3_0937290, Tritim_EIv0.3_0963940, Tritim_EIv0.3_0983070, Tritim_EIv0.3_1058460, Tritim_EIv0.3_1059620, Tritim_EIv0.3_1085850, Tritim_EIv0.3_1106730, Tritim_EIv0.3_1126640, Tritim_EIv0.3_1154180, Tritim_EIv0.3_1154190, Tritim_EIv0.3_1154460, Tritim_EIv0.3_1223700, Tritim_EIv0.3_1257040, Tritim_EIv0.3_1331980, Tritim_EIv0.3_1388880, Tritim_EIv0.3_1388930, Tritim_EIv0.3_1388970, Tritim_EIv0.3_1389060, Tritim_EIv0.3_1427610, Tritim_EIv0.3_1434050, Tritim_EIv0.3_1445840, Tritim_EIv0.3_1495120, Tritim_EIv0.3_1495990, Tritim_EIv0.3_1522930, Tritim_EIv0.3_1523080, Tritim_EIv0.3_1566110, Tritim_EIv0.3_1572640, Tritim_EIv0.3_1585120, Tritim_EIv0.3_1641940
Oryza sativa Japonica Group genes: CPK13, CPK5, RBOHE, RBOHF